Pathway: Ascorbate and aldarate metabolism - Symbiobacterium thermophilum
KEGG pathway sth00053
Organism: Symbiobacterium thermophilum (Prokaryotes > Bacteria > Clostridia > Symbiobacterium)
Genes are placed on KEGG's reference pathway by orthology. The organism may not use every step.
Class: Metabolism > Carbohydrate metabolism

Reactions:
  UDP-glucose => UDP-glucuronate. UDP-glucose + H2O + 2 NAD+ <=> UDP-glucuronate + 2 NADH + 2 H+ (R00286, EC 1.1.1.22). Catalysed by UDPglucose 6-dehydrogenase: STH785.
  Ascorbate => L-Ascorbate 6-phosphate. Protein N(pi)-phospho-L-histidine + Ascorbate <=> Protein histidine + L-Ascorbate 6-phosphate (R07671, EC 2.7.1.194). Catalysed by ascorbate PTS system EIIB component: STH2309; ascorbate PTS system EIIC component: STH2308.
